UMP biosynthesis via de novo pathway in Megasphaera cerevisiae DSM 20462

Class: Pyrimidine metabolism. Proteins placed by automatic annotation (unreviewed entries).

Sub-pathway: (S)-dihydroorotate from bicarbonate
Step 1 of 3: carbamoyl-phosphate synthase (glutamine-hydrolyzing) (EC 6.3.5.5); glutaminase (EC 3.5.1.2). Genes: carA (AB840_12325, A0A0J6ZLC8)
  hydrogencarbonate + L-glutamine + 2 ATP + H2O = carbamoyl phosphate + L-glutamate + 2 ADP + phosphate + 2 H(+) [RHEA:18633]
  L-glutamine + H2O = L-glutamate + NH4(+) [RHEA:15889]
Step 1 of 3: carbamoyl-phosphate synthase (glutamine-hydrolyzing) (EC 6.3.5.5); carbamoyl-phosphate synthase (ammonia) (EC 6.3.4.16). Genes: carB (AB840_12330, A0A0J6WV44)
  hydrogencarbonate + L-glutamine + 2 ATP + H2O = carbamoyl phosphate + L-glutamate + 2 ADP + phosphate + 2 H(+) [RHEA:18633]
  hydrogencarbonate + NH4(+) + 2 ATP = carbamoyl phosphate + 2 ADP + phosphate + 2 H(+) [RHEA:18029]
Step 2 of 3: aspartate carbamoyltransferase (EC 2.1.3.2). Genes: pyrB (AB840_12315, A0A0J6WQG9)
  carbamoyl phosphate + L-aspartate = N-carbamoyl-L-aspartate + phosphate + H(+) [RHEA:20013]
Step 3 of 3: dihydroorotase (EC 3.5.2.3). Genes: pyrC (AB840_12320, A0A0J6WU16)
  (S)-dihydroorotate + H2O = N-carbamoyl-L-aspartate + H(+) [RHEA:24296]

Sub-pathway: UMP from orotate
Step 1 of 2: orotate phosphoribosyltransferase (EC 2.4.2.10). Genes: pyrE (AB840_12295, A0A0J6WV39)
  orotidine 5'-phosphate + diphosphate = orotate + 5-phospho-alpha-D-ribose 1-diphosphate [RHEA:10380]
Step 2 of 2: orotidine-5'-phosphate decarboxylase (EC 4.1.1.23). Genes: pyrF (AB840_12290, A0A0J6ZLC3)
  orotidine 5'-phosphate + H(+) = UMP + CO2 [RHEA:11596]

Not placed at a step:
Member. Genes: pyrD (AB840_02685, A0A0J6WVA6)
  (S)-dihydroorotate + A = orotate + AH2 [RHEA:18073]
Other members. Genes: pyrK (AB840_02680, A0A0J6X024)
